# Aminoacyl-tRNA biosynthesis - Nocardioides panacisoli
KEGG pathway npc00970
Organism: Nocardioides panacisoli (Prokaryotes > Bacteria > Actinomycetota > Nocardioides)
Projected from a reference pathway through KEGG orthologs, so not all of it need apply to this organism.
Class: Genetic Information Processing > Translation

## Reactions
* L-Tyrosine => L-Tyrosyl-tRNA(Tyr). ATP + L-Tyrosine + tRNA(Tyr) <=> AMP + Diphosphate + L-Tyrosyl-tRNA(Tyr) (R02918, EC 6.1.1.1). Catalysed by tyrosyl-tRNA synthetase: tyrS (KUV85_07430).
* L-Alanine => L-Alanyl-tRNA. ATP + L-Alanine + tRNA(Ala) <=> AMP + Diphosphate + L-Alanyl-tRNA (R03038, EC 6.1.1.7). Catalysed by alanyl-tRNA synthetase: alaS (KUV85_05870).
* L-Arginine => L-Arginyl-tRNA(Arg). ATP + L-Arginine + tRNA(Arg) <=> AMP + Diphosphate + L-Arginyl-tRNA(Arg) (R03646, EC 6.1.1.19). Catalysed by arginyl-tRNA synthetase: argS (KUV85_08120).
* L-Asparaginyl-tRNA(Asn) => L-Aspartyl-tRNA(Asn). L-Asparaginyl-tRNA(Asn) + L-Glutamate + Orthophosphate + ADP <=> L-Aspartyl-tRNA(Asn) + L-Glutamine + ATP + H2O (R04212, EC 6.3.5.6). Catalysed by aspartyl-tRNA(Asn)/glutamyl-tRNA(Gln) amidotransferase subunit A: gatA (KUV85_01885); aspartyl-tRNA(Asn)/glutamyl-tRNA(Gln) amidotransferase subunit B: gatB (KUV85_01890); aspartyl-tRNA(Asn)/glutamyl-tRNA(Gln) amidotransferase subunit C: gatC (KUV85_01880).
* L-Cysteine => L-Cysteinyl-tRNA(Cys). ATP + L-Cysteine + tRNA(Cys) <=> AMP + Diphosphate + L-Cysteinyl-tRNA(Cys) (R03650, EC 6.1.1.16). Catalysed by cysteinyl-tRNA synthetase: cysS (KUV85_10110).
* Glutaminyl-tRNA => L-Glutamyl-tRNA(Gln). Glutaminyl-tRNA + L-Glutamate + Orthophosphate + ADP <=> L-Glutamyl-tRNA(Gln) + L-Glutamine + ATP + H2O (R03905, EC 6.3.5.7). Catalysed by aspartyl-tRNA(Asn)/glutamyl-tRNA(Gln) amidotransferase subunit A: gatA; aspartyl-tRNA(Asn)/glutamyl-tRNA(Gln) amidotransferase subunit B: gatB; aspartyl-tRNA(Asn)/glutamyl-tRNA(Gln) amidotransferase subunit C: gatC.
* Glycine => Glycyl-tRNA(Gly). ATP + Glycine + tRNA(Gly) <=> AMP + Diphosphate + Glycyl-tRNA(Gly) (R03654, EC 6.1.1.14). Catalysed by glycyl-tRNA synthetase: KUV85_07505.
* L-Histidine => L-Histidyl-tRNA(His). ATP + L-Histidine + tRNA(His) <=> AMP + Diphosphate + L-Histidyl-tRNA(His) (R03655, EC 6.1.1.21). Catalysed by histidyl-tRNA synthetase: hisS (KUV85_05920).
* L-Isoleucine => L-Isoleucyl-tRNA(Ile). ATP + L-Isoleucine + tRNA(Ile) <=> AMP + Diphosphate + L-Isoleucyl-tRNA(Ile) (R03656, EC 6.1.1.5). Catalysed by isoleucyl-tRNA synthetase: ileS (KUV85_08860).
* L-Leucine => L-Leucyl-tRNA. ATP + L-Leucine + tRNA(Leu) <=> AMP + Diphosphate + L-Leucyl-tRNA (R03657, EC 6.1.1.4). Catalysed by leucyl-tRNA synthetase: leuS (KUV85_02850).
* L-Lysine => L-Lysyl-tRNA. ATP + L-Lysine + tRNA(Lys) <=> AMP + Diphosphate + L-Lysyl-tRNA (R03658, EC 6.1.1.6). Catalysed by lysyl-tRNA synthetase, class I: lysS (KUV85_11185).
* L-Methionine => L-Methionyl-tRNA. ATP + L-Methionine + tRNA(Met) <=> AMP + Diphosphate + L-Methionyl-tRNA (R03659, EC 6.1.1.10). Catalysed by methionyl-tRNA synthetase: metG (KUV85_01245).
* L-Methionyl-tRNA + 10-Formyltetrahydrofolate <=> Tetrahydrofolate + N-Formylmethionyl-tRNA (R03940, EC 2.1.2.9). Catalysed by methionyl-tRNA formyltransferase: fmt (KUV85_05735).
* L-Phenylalanine => L-Phenylalanyl-tRNA(Phe). ATP + L-Phenylalanine + tRNA(Phe) <=> AMP + Diphosphate + L-Phenylalanyl-tRNA(Phe) (R03660, EC 6.1.1.20). Catalysed by phenylalanyl-tRNA synthetase alpha chain: pheS (KUV85_05635); phenylalanyl-tRNA synthetase beta chain: pheT (KUV85_05630).
* L-Proline => L-Prolyl-tRNA(Pro). ATP + L-Proline + tRNA(Pro) <=> AMP + Diphosphate + L-Prolyl-tRNA(Pro) (R03661, EC 6.1.1.15). Catalysed by prolyl-tRNA synthetase: KUV85_07740.
* L-Serine => L-Seryl-tRNA(Ser). ATP + L-Serine + tRNA(Ser) <=> AMP + Diphosphate + L-Seryl-tRNA(Ser) (R03662, EC 6.1.1.11). Catalysed by seryl-tRNA synthetase: serS (KUV85_14320).
* L-Threonine => L-Threonyl-tRNA(Thr). ATP + L-Threonine + tRNA(Thr) <=> AMP + Diphosphate + L-Threonyl-tRNA(Thr) (R03663, EC 6.1.1.3). Catalysed by threonyl-tRNA synthetase: thrS (KUV85_06025).
* L-Tryptophan => L-Tryptophanyl-tRNA(Trp). ATP + L-Tryptophan + tRNA(Trp) <=> AMP + Diphosphate + L-Tryptophanyl-tRNA(Trp) (R03664, EC 6.1.1.2). Catalysed by tryptophanyl-tRNA synthetase: trpS (KUV85_09205).
* L-Valine => L-Valyl-tRNA(Val). ATP + L-Valine + tRNA(Val) <=> AMP + Diphosphate + L-Valyl-tRNA(Val) (R03665, EC 6.1.1.9). Catalysed by valyl-tRNA synthetase: valS (KUV85_01410).
* L-Aspartate => L-Aspartyl-tRNA(Asp). tRNA(Asp) + L-Aspartate + ATP <=> L-Aspartyl-tRNA(Asp) + Diphosphate + AMP (R05577, EC 6.1.1.12). Catalysed by aspartyl-tRNA synthetase: aspS (KUV85_05915).
* L-Glutamate => L-Glutamyl-tRNA(Glu). tRNA(Glu) + L-Glutamate + ATP <=> L-Glutamyl-tRNA(Glu) + Diphosphate + AMP (R05578, EC 6.1.1.17). Catalysed by glutamyl-tRNA synthetase: gltX (KUV85_02185).
* L-Serine => L-Seryl-tRNA(Sec). ATP + L-Serine + tRNA(Sec) <=> AMP + Diphosphate + L-Seryl-tRNA(Sec) (R08218, EC 6.1.1.11). Catalysed by seryl-tRNA synthetase: serS.

## Other genes on the map
* KUV85_10735: tRNA-Ala [K14218]
* KUV85_02810: tRNA-Ala [K14218]
* KUV85_13115: tRNA-Ala [K14218]
* KUV85_14385: tRNA-Arg [K14219]
* KUV85_01160: tRNA-Arg [K14219]
* KUV85_08125: tRNA-Arg [K14219]
* KUV85_10810: tRNA-Arg [K14219]
* KUV85_07460: tRNA-Asn [K14220]
* KUV85_10855: tRNA-Asp [K14221]
* KUV85_06055: tRNA-Cys [K14222]
* KUV85_02195: tRNA-Gln [K14223]
* KUV85_10085: tRNA-Gln [K14223]
* KUV85_02200: tRNA-Glu [K14224]
* KUV85_10860: tRNA-Glu [K14224]
* KUV85_01370: tRNA-Gly [K14225]
* KUV85_06050: tRNA-Gly [K14225]
* KUV85_11500: tRNA-Gly [K14225]
* KUV85_01130: tRNA-His [K14226]
* KUV85_13125: tRNA-Ile [K14227]
* KUV85_04905: tRNA-Leu [K14228]
* KUV85_12880: tRNA-Leu [K14228]
* KUV85_03580: tRNA-Leu [K14228]
* KUV85_01010: tRNA-Leu [K14228]
* KUV85_08915: tRNA-Leu [K14228]
* KUV85_01080: tRNA-Lys [K14229]
* KUV85_16485: tRNA-Lys [K14229]
* KUV85_08545: tRNA-Met [K14230]
* KUV85_16125: tRNA-Met [K14230]
* KUV85_07455: tRNA-Ile [K14230]
* KUV85_10865: tRNA-Phe [K14231]
* KUV85_05415: tRNA-Pro [K14232]
* KUV85_15360: tRNA-Pro [K14232]
* KUV85_01375: tRNA-Pro [K14232]
* KUV85_11745: tRNA-Ser [K14233]
* KUV85_15300: tRNA-Ser [K14233]
* KUV85_14370: tRNA-Ser [K14233]
* KUV85_14380: tRNA-Ser [K14233]
* KUV85_16120: tRNA-Thr [K14234]
* KUV85_12300: tRNA-Thr [K14234]
* KUV85_17040: tRNA-Thr [K14234]
* KUV85_16165: tRNA-Trp [K14235]
* KUV85_16055: tRNA-Tyr [K14236]
* KUV85_06060: tRNA-Val [K14237]
* KUV85_06030: tRNA-Val [K14237]
* KUV85_07335: tRNA-Val [K14237]
